L-arginine biosynthesis in Melghirimyces profundicolus

Class: Amino-acid biosynthesis. Proteins placed by automatic annotation (unreviewed entries).

Sub-pathway: N(2)-acetyl-L-ornithine from L-glutamate
Step 1 of 4: amino-acid N-acetyltransferase (EC 2.3.1.1); glutamate N-acetyltransferase (EC 2.3.1.35). Genes: argJ (C8P63_111119, A0A2T6BUF3)
  L-glutamate + acetyl-CoA = N-acetyl-L-glutamate + CoA + H(+) [RHEA:24292]
  N(2)-acetyl-L-ornithine + L-glutamate = N-acetyl-L-glutamate + L-ornithine [RHEA:15349]
Step 2 of 4: acetylglutamate kinase (EC 2.7.2.8). Genes: argB (C8P63_111118, A0A2T6BUE5)
  N-acetyl-L-glutamate + ATP = N-acetyl-L-glutamyl 5-phosphate + ADP [RHEA:14629]
Step 3 of 4: N-acetyl-gamma-glutamyl-phosphate reductase (EC 1.2.1.38). Genes: argC (C8P63_111120, A0A2T6BUC1)
  N-acetyl-L-glutamate 5-semialdehyde + phosphate + NADP(+) = N-acetyl-L-glutamyl 5-phosphate + NADPH + H(+) [RHEA:21588]
Step 4 of 4: acetylornithine transaminase (EC 2.6.1.11). Genes: argD (C8P63_111117, A0A2T6BUE3)
  N(2)-acetyl-L-ornithine + 2-oxoglutarate = N-acetyl-L-glutamate 5-semialdehyde + L-glutamate [RHEA:18049]

Sub-pathway: carbamoyl phosphate from bicarbonate
Step 1 of 1: carbamoyl-phosphate synthase (glutamine-hydrolyzing) (EC 6.3.5.5). Genes: carA (C8P63_13210, A0A2T6B7D3), carA (C8P63_111116, A0A2T6BUD2)
  hydrogencarbonate + L-glutamine + 2 ATP + H2O = carbamoyl phosphate + L-glutamate + 2 ADP + phosphate + 2 H(+) [RHEA:18633]
  L-glutamine + H2O = L-glutamate + NH4(+) [RHEA:15889]
Step 1 of 1: carbamoyl-phosphate synthase (glutamine-hydrolyzing) (EC 6.3.5.5); carbamoyl-phosphate synthase (ammonia) (EC 6.3.4.16). Genes: carB (C8P63_1329, A0A2T6B772), carB (C8P63_111115, A0A2T6BUC0)
  hydrogencarbonate + L-glutamine + 2 ATP + H2O = carbamoyl phosphate + L-glutamate + 2 ADP + phosphate + 2 H(+) [RHEA:18633]
  hydrogencarbonate + NH4(+) + 2 ATP = carbamoyl phosphate + 2 ADP + phosphate + 2 H(+) [RHEA:18029]

Sub-pathway: L-arginine from L-ornithine and carbamoyl phosphate
Step 2 of 3: argininosuccinate synthase (EC 6.3.4.5). Genes: argG (C8P63_111110, A0A2T6BUA9)
  L-citrulline + L-aspartate + ATP = 2-(N(omega)-L-arginino)succinate + AMP + diphosphate + H(+) [RHEA:10932]
Step 3 of 3: argininosuccinate lyase (EC 4.3.2.1). Genes: argH (C8P63_111109, A0A2T6BUE0), argH (C8P63_102112, A0A2T6C8H2)
  2-(N(omega)-L-arginino)succinate = fumarate + L-arginine [RHEA:24020]

Not placed at a step:
Other members. Genes: argR (C8P63_12557, A0A2T6BCY4)
